Organism: Epibacterium ulvae. Proteins placed by automatic annotation (unreviewed entries).

Sub-pathway: CDP-diacylglycerol from sn-glycerol 3-phosphate
Step 1 of 3: glycerol-3-phosphate 1-O-acyltransferase (EC 2.3.1.15). Genes: SAMN04488118_101253 (A0A1G5PLA0)
  sn-glycerol 3-phosphate + an acyl-CoA = a 1-acyl-sn-glycero-3-phosphate + CoA [RHEA:15325]
Step 3 of 3: phosphatidate cytidylyltransferase (EC 2.7.7.41). Genes: SAMN04488118_103280 (A0A1G5Q969)
  a 1,2-diacyl-sn-glycero-3-phosphate + CTP + H(+) = a CDP-1,2-diacyl-sn-glycerol + diphosphate [RHEA:16229]

Pathway: CDP-diacylglycerol biosynthesis (phospholipid metabolism) in Epibacterium ulvae.
